# Lipid metabolism > fatty acid biosynthesis > plastidial fatty acid synthase (ptFAS) system > termination of fatty acid chains

Organism: Oropetium thomaeum
Source: MapMan bin assignment (PLAZA 5.0)

Lipid metabolism > fatty acid biosynthesis > plastidial fatty acid synthase (ptFAS) system > termination of fatty acid chains > oleoyl-ACP thioesterase (FATA) (1):
Ot_Chr2_g24252

Lipid metabolism > fatty acid biosynthesis > plastidial fatty acid synthase (ptFAS) system > termination of fatty acid chains > palmitoyl-ACP thioesterase (FATB) (2):
Ot_Chr10_g24955, Ot_Chr2_g17537

Identifier: 5.1.4.7
Parent bin: Lipid metabolism > fatty acid biosynthesis > plastidial fatty acid synthase (ptFAS) system
Child terms with annotated genes: Lipid metabolism > fatty acid biosynthesis > plastidial fatty acid synthase (ptFAS) system > termination of fatty acid chains > oleoyl-ACP thioesterase (FATA) (1); Lipid metabolism > fatty acid biosynthesis > plastidial fatty acid synthase (ptFAS) system > termination of fatty acid chains > palmitoyl-ACP thioesterase (FATB) (2)
